Protein homeostasis > ubiquitin-proteasome system > ubiquitin-fold protein conjugation > ubiquitin conjugation (ubiquitylation) > ubiquitin-ligase E3 activities > RING-domain E3 ligase activities > RING-H2-class ligase activities > ubiquitin protein ligase (RIE1)
Vanilla planifolia, MapMan bin assignment (PLAZA 5.0)

Identifier: 19.2.2.1.4.3.3.7
Parent bin: Protein homeostasis > ubiquitin-proteasome system > ubiquitin-fold protein conjugation > ubiquitin conjugation (ubiquitylation) > ubiquitin-ligase E3 activities > RING-domain E3 ligase activities > RING-H2-class ligase activities

Genes assigned to this bin (10):
HPP92_007111 HPP92_027226 HPP92_025496 HPP92_020309 HPP92_025370 HPP92_026948 HPP92_020305 HPP92_000675 HPP92_024240 HPP92_025542
